Pathway: Toxoplasmosis - Carlito syrichta (Philippine tarsier)
KEGG pathway csyr05145
Organism: Carlito syrichta (Philippine tarsier) (Eukaryotes > Animals > Mammals > Primates)
Projected from a reference pathway through KEGG orthologs, so not all of it need apply to this organism.
Class: Human Diseases > Infectious disease: parasitic

Interactions and regulation (reference wiring, genes placed by orthology)
IFNG binds IFNGR1/IFNGR2.
IFNGR1/IFNGR2 binds JAK1/JAK2.
JAK1/JAK2 activates STAT1 by phosphorylation.
STAT1 activates CIITA.
STAT1 induces expression of NOS2.
CIITA induces expression of 103256945 [MHC2] group (103256945 [MHC2], 103262681 [MHC2], 103262695 [MHC2], 103262757 [MHC2], 103266905 [MHC2], 103267365 [MHC2], 103267988 [MHC2], 103271929 [MHC2], 103271936 [MHC2], 103272282 [MHC2]).
LY96 binds TLR4.
TLR4 activates MYD88.
MYD88 activates IRAK1/IRAK4.
IRAK1/IRAK4 activates TRAF6.
TRAF6 activates the complex of TAB2 + MAP3K7.
103274264 [TLR11] activates MYD88.
LAMC1 group (LAMC1, LAMB1, LAMA1, LAMA5, LAMA4, LAMB2, LAMB3, LAMB4, LAMC2, LAMC3, 103267277 [LAMA1_2], 103261307 [LAMA3_5]) binds ITGA6/ITGB1.
HSPA6 group (HSPA6, 103258643 [HSPA1_6_8], 103258654 [HSPA1_6_8], 103260333 [HSPA1_6_8], 103271292 [HSPA1_6_8], 103275796 [HSPA1_6_8]) binds TLR2.
TLR2 activates MYD88.
MAP3K7 activates MAP2K3/103254297 [MAP2K6] and CHUK/IKBKB/IKBKG by phosphorylation.
MAP3K7 indirectly activates MAPK9/MAPK10/MAPK8 and MAPK1/MAPK3 by phosphorylation.
MAP2K3/103254297 [MAP2K6] activates MAPK11 group (MAPK11, MAPK12, MAPK14, MAPK13) by phosphorylation.
CHUK/IKBKB/IKBKG phosphorylates NFKBIA/NFKBIB.
NFKBIA/NFKBIB dissociates from NFKB1/RELA.
NFKB1/RELA induces expression of NOS2, IL12A/IL12B, TNF, BCL2/BCL2L1 and BIRC3 group (BIRC3, BIRC7, 103251546 [BIRC2_3], 103273297 [XIAP]).
BIRC3 group inhibits CASP9 and 103257846 [CASP3].
CASP9 activates 103257846 [CASP3].
TNF binds TNFRSF1A.
TNFRSF1A indirectly activates CASP8.
CASP8 activates 103257846 [CASP3].
CD40LG binds CD40.
CD40 indirectly induces expression of IL12A/IL12B.
GNAI2 group (GNAI2, GNAI3, GNAI1, GNAO1) indirectly activates PIK3CG/PIK3R6/PIK3R5.
PIK3CG/PIK3R6/PIK3R5 activates PDPK1 via Phosphatidylinositol-3,4,5-trisphosphate.
PDPK1 activates AKT1/AKT2/103254239 [AKT] by phosphorylation.
103255326 [CYC]/103274909 [CYC]/110596190 [CYC] activates CASP9.
103254788 [PPIF]/103258177 [PPIF] activates CCR5.
CCR5 activates GNAI2 group.
GNAI2 group indirectly induces expression of IL12A/IL12B.
ALOX5 is linked to Lipoxin A4 (relation type not given).
IL10 binds IL10RA/IL10RB.
IL10RA/IL10RB binds JAK1/TYK2.
JAK1/TYK2 activates STAT3/103273032 [STAT3]/103277171 [STAT3] by phosphorylation.
STAT3/103273032 [STAT3]/103277171 [STAT3] indirectly represses expression of IL12A/IL12B.

Genes
ALOX5 (103256562): arachidonate 5-lipoxygenase isoform X1 [K00461; EC 1.13.11.34]
BCL2 (103274703): apoptosis regulator Bcl-2 [K02161]
103257846: caspase-3 [K02187; EC 3.4.22.56]
NFKB1 (103274648): nuclear factor NF-kappa-B p105 subunit isoform X1 [K02580]
NFKBIB (103276940): NF-kappa-B inhibitor beta isoform X2 [K02581]
TNF (103270149): tumor necrosis factor [K03156]
TNFRSF1A (103250566): tumor necrosis factor receptor superfamily member 1A [K03158]
CD40 (103260263): tumor necrosis factor receptor superfamily member 5 isoform X2 [K03160]
CD40LG (103272733): CD40 ligand isoform X1 [K03161]
TRAF6 (103263671): TNF receptor-associated factor 6 [K03175; EC 2.3.2.27]
HSPA6 (103256412): heat shock 70 kDa protein 6 [K03283]
103258643: heat shock 70 kDa protein 1-like [K03283]
103258654: LOW QUALITY PROTEIN: heat shock 70 kDa protein 1-like [K03283]
103260333: LOW QUALITY PROTEIN: heat shock 70 kDa protein II-like [K03283]
103271292: LOW QUALITY PROTEIN: heat shock 70 kDa protein 1-like [K03283]
103275796: heat shock cognate 71 kDa protein isoform X2 [K03283]
CCR5 (103273777): C-C chemokine receptor type 5 [K04180]
MAPK1 (103265435): mitogen-activated protein kinase 1 isoform X1 [K04371; EC 2.7.11.24]
MAPK3 (103274188): mitogen-activated protein kinase 3 [K04371; EC 2.7.11.24]
CASP8 (103273365): caspase-8 [K04398; EC 3.4.22.61]
CASP9 (103260483): caspase-9 [K04399; EC 3.4.22.62]
TAB2 (103254079): TGF-beta-activated kinase 1 and MAP3K7-binding protein 2 [K04404]
MAP3K7 (103259721): mitogen-activated protein kinase kinase kinase 7 isoform X2 [K04427; EC 2.7.11.25]
MAP2K3 (103264569): dual specificity mitogen-activated protein kinase kinase 3 [K04432; EC 2.7.12.2]
103254297: LOW QUALITY PROTEIN: dual specificity mitogen-activated protein kinase kinase 6 [K04433; EC 2.7.12.2]
MAPK9 (103252280): mitogen-activated protein kinase 9 isoform X1 [K04440; EC 2.7.11.24]
MAPK10 (103255312): mitogen-activated protein kinase 10 isoform X1 [K04440; EC 2.7.11.24]
MAPK8 (103272968): mitogen-activated protein kinase 8 isoform X5 [K04440; EC 2.7.11.24]
MAPK11 (103249454): mitogen-activated protein kinase 11 [K04441; EC 2.7.11.24]
MAPK12 (103249455): mitogen-activated protein kinase 12 [K04441; EC 2.7.11.24]
MAPK14 (103263391): mitogen-activated protein kinase 14 [K04441; EC 2.7.11.24]
MAPK13 (103263392): mitogen-activated protein kinase 13 [K04441; EC 2.7.11.24]
JAK2 (103250706): tyrosine-protein kinase JAK2 isoform X1 [K04447; EC 2.7.10.2]
103254239: RAC-gamma serine/threonine-protein kinase [K04456; EC 2.7.11.1]
AKT1 (103257728): LOW QUALITY PROTEIN: RAC-alpha serine/threonine-protein kinase [K04456; EC 2.7.11.1]
AKT2 (103263958): RAC-beta serine/threonine-protein kinase [K04456; EC 2.7.11.1]
CHUK (103263189): inhibitor of nuclear factor kappa-B kinase subunit alpha [K04467; EC 2.7.11.10]
GNAO1 (103253155): guanine nucleotide-binding protein G(o) subunit alpha [K04534]
BCL2L1 (103252019): bcl-2-like protein 1 isoform X1 [K04570]
GNAI2 (103255466): guanine nucleotide-binding protein G(i) subunit alpha-2 isoform X1 [K04630]
GNAI3 (103263431): guanine nucleotide-binding protein G(k) subunit alpha [K04630]
GNAI1 (103264772): guanine nucleotide-binding protein G(i) subunit alpha-1 [K04630]
IFNG (103269019): interferon gamma [K04687]
STAT3 (103267743): LOW QUALITY PROTEIN: signal transducer and activator of transcription 3 [K04692]
103273032: signal transducer and activator of transcription 3 [K04692]
103277171: LOW QUALITY PROTEIN: signal transducer and activator of transcription 3-like [K04692]
103273297: E3 ubiquitin-protein ligase XIAP [K04725; EC 2.3.2.27]
MYD88 (103270832): myeloid differentiation primary response protein MyD88 isoform X1 [K04729]
IRAK1 (103274081): interleukin-1 receptor-associated kinase 1 [K04730; EC 2.7.11.1]
IRAK4 (103276369): interleukin-1 receptor-associated kinase 4 [K04733; EC 2.7.11.1]
NFKBIA (103273993): NF-kappa-B inhibitor alpha [K04734]
RELA (103252103): transcription factor p65 [K04735]
IFNGR1 (103256032): interferon gamma receptor 1 [K05132]
IFNGR2 (103269363): interferon gamma receptor 2 [K05133]
IL10RA (103255683): interleukin-10 receptor subunit alpha [K05134]
IL10RB (103269358): LOW QUALITY PROTEIN: interleukin-10 receptor subunit beta [K05135]
LY96 (103273346): lymphocyte antigen 96 isoform X2 [K05400]
IL12A (103258245): interleukin-12 subunit alpha isoform X1 [K05406]
IL12B (103265030): interleukin-12 subunit beta isoform X1 [K05425]
IL10 (103257993): interleukin-10 [K05443]
LAMC1 (103276983): laminin subunit gamma-1 [K05635]
LAMB1 (103254415): laminin subunit beta-1 [K05636]
LAMA1 (103253595): laminin subunit alpha-1 [K05637]
103267277: laminin, alpha 1/2 [K05637]
ITGB1 (103267282): integrin beta-1 isoform X2 [K05719]
LAMA5 (103259778): laminin subunit alpha-5 [K06240]
103261307: laminin, alpha 3/5 [K06240]
LAMA4 (103261363): laminin subunit alpha-4 [K06241]
LAMB2 (103270613): laminin subunit beta-2 [K06243]
LAMB3 (103262369): laminin subunit beta-3 [K06244]
LAMB4 (103254416): laminin subunit beta-4 [K06245]
LAMC2 (103276965): laminin subunit gamma-2 [K06246]
LAMC3 (103259784): laminin subunit gamma-3 [K06247]
PDPK1 (103265584): 3-phosphoinositide-dependent protein kinase 1 [K06276; EC 2.7.11.1]
ITGA6 (103273336): integrin alpha-6 isoform X2 [K06485]
103256945: SLA class II histocompatibility antigen, DQ haplotype D alpha chain-like [K06752]
103262681: HLA class II histocompatibility antigen, DP beta 1 chain-like isoform X2 [K06752]
103262695: HLA class II histocompatibility antigen, DP alpha 1 chain-like [K06752]
103262757: HLA class II histocompatibility antigen, DO alpha chain [K06752]
103266905: HLA class II histocompatibility antigen, DQ beta 1 chain-like isoform X2 [K06752]
103267365: HLA class II histocompatibility antigen, DRB1-1 beta chain-like [K06752]
103267988: LOW QUALITY PROTEIN: HLA class II histocompatibility antigen, DRB1-9 beta chain-like [K06752]
103271929: HLA class II histocompatibility antigen, DM beta chain isoform X2 [K06752]
103271936: HLA class II histocompatibility antigen, DO beta chain isoform X1 [K06752]
103272282: HLA class II histocompatibility antigen, DR alpha chain [K06752]
IKBKB (103256847): inhibitor of nuclear factor kappa-B kinase subunit beta isoform X1 [K07209; EC 2.7.11.10]
IKBKG (103255498): NF-kappa-B essential modulator [K07210]
CIITA (103264163): MHC class II transactivator [K08060; EC 2.7.11.1]
103255326: cytochrome c [K08738]
103274909: cytochrome c [K08738]
110596190: cytochrome c [K08738]
103254788: peptidyl-prolyl cis-trans isomerase F, mitochondrial [K09565; EC 5.2.1.8]
103258177: LOW QUALITY PROTEIN: peptidyl-prolyl cis-trans isomerase F, mitochondrial-like [K09565; EC 5.2.1.8]
TLR2 (103274468): toll-like receptor 2 [K10159]
TLR4 (103255573): toll-like receptor 4 isoform X1 [K10160]
JAK1 (103262860): tyrosine-protein kinase JAK1 [K11217; EC 2.7.10.2]
TYK2 (103250948): non-receptor tyrosine-protein kinase TYK2 [K11219; EC 2.7.10.2]
STAT1 (103256404): signal transducer and activator of transcription 1-alpha/beta isoform X1 [K11220]
LDLR (103271413): low-density lipoprotein receptor [K12473]
NOS2 (103274370): nitric oxide synthase, inducible [K13241; EC 1.14.13.39]
TGFB1 (103254633): transforming growth factor beta-1 [K13375]
TGFB2 (103254860): transforming growth factor beta-2 isoform X1 [K13376]
TGFB3 (103260508): transforming growth factor beta-3 [K13377]
103274264: toll-like receptor 11 [K14142]
BIRC3 (103251545): baculoviral IAP repeat-containing protein 3 [K16060]
103251546: baculoviral IAP repeat-containing protein 2 [K16060]
BIRC7 (103277406): baculoviral IAP repeat-containing protein 7 [K16061]
PIK3CG (103252973): phosphatidylinositol 4,5-bisphosphate 3-kinase catalytic subunit gamma isoform [K21289; EC 2.7.1.153]
PIK3R6 (103263464): phosphoinositide 3-kinase regulatory subunit 6 [K21290]
PIK3R5 (103263465): phosphoinositide 3-kinase regulatory subunit 5 isoform X1 [K21290]
